A KEGG organism pathway
Organism: Gavialis gangeticus (Gharial) (Eukaryotes > Animals > Reptiles > Crocodylia)
Derived from the reference map by orthology, which does not show that the pathway is active here.

Genes
  RIGI (109297325): probable ATP-dependent RNA helicase DDX58 isoform X1 [K12646; EC 5.6.2.6]
  IFIH1 (109301604): interferon-induced helicase [K12647; EC 5.6.2.6]

This pathway is RIG-I-like receptor signaling pathway - Gavialis gangeticus (Gharial).
KEGG pathway ggn04622
Class: Organismal Systems > Immune system
